UDP-alpha-D-xylose biosynthesis in Gillisia hiemivivida

Class: Nucleotide-sugar biosynthesis. Proteins placed by automatic annotation (unreviewed entries).

Other members. Genes: ES724_00525 (A0A5C7A1E5)
